# Riboflavin metabolism - Oleiphilus messinensis
KEGG pathway ome00740
Organism: Oleiphilus messinensis (Prokaryotes > Bacteria > other Gammaproteobacteria > Oleiphilus)
Projected from a reference pathway through KEGG orthologs, so not all of it need apply to this organism.
Class: Metabolism > Metabolism of cofactors and vitamins

Riboflavin biosynthesis, plants and bacteria, GTP => riboflavin/FMN/FAD (module M00125, complete in this genome):
Step 1: GTP => 2,5-Diamino-6-(5-phospho-D-ribosylamino)pyrimidin-4(3H)-one. GTP + 4 H2O <=> Formate + 2,5-Diamino-6-(5-phospho-D-ribosylamino)pyrimidin-4(3H)-one + 2 Orthophosphate (R00425, EC 3.5.4.25). Catalysed by GTP cyclohydrolase II: OLMES_4682; 3,4-dihydroxy 2-butanone 4-phosphate synthase / GTP cyclohydrolase II: OLMES_0805.
Step 2: 2,5-Diamino-6-(5-phospho-D-ribosylamino)pyrimidin-4(3H)-one => 5-Amino-6-(5'-phosphoribosylamino)uracil. 2,5-Diamino-6-(5-phospho-D-ribosylamino)pyrimidin-4(3H)-one + H2O <=> 5-Amino-6-(5'-phosphoribosylamino)uracil + Ammonia (R03459, EC 3.5.4.26). Catalysed by diaminohydroxyphosphoribosylaminopyrimidine deaminase / 5-amino-6-(5-phosphoribosylamino)uracil reductase: OLMES_0803.
Step 3: 5-Amino-6-(5'-phosphoribosylamino)uracil => 5-Amino-6-(5'-phospho-D-ribitylamino)uracil. 5-Amino-6-(5'-phospho-D-ribitylamino)uracil + NADP+ <=> 5-Amino-6-(5'-phosphoribosylamino)uracil + NADPH + H+ (R03458, EC 1.1.1.193). Catalysed by diaminohydroxyphosphoribosylaminopyrimidine deaminase / 5-amino-6-(5-phosphoribosylamino)uracil reductase: OLMES_0803.
Step 4: 5-Amino-6-(5'-phospho-D-ribitylamino)uracil => 5-Amino-6-(1-D-ribitylamino)uracil. 5-Amino-6-(5'-phospho-D-ribitylamino)uracil + H2O <=> 5-Amino-6-(1-D-ribitylamino)uracil + Orthophosphate (R07280, EC 3.1.3.104). Catalysed by FMN hydrolase / 5-amino-6-(5-phospho-D-ribitylamino)uracil phosphatase: OLMES_0382.
Step 5: New starting compound: D-Ribulose 5-phosphate => L-3,4-Dihydroxybutan-2-one 4-phosphate. D-Ribulose 5-phosphate <=> L-3,4-Dihydroxybutan-2-one 4-phosphate + Formate (R07281, EC 4.1.99.12). Catalysed by 3,4-dihydroxy 2-butanone 4-phosphate synthase / GTP cyclohydrolase II: OLMES_0805.
Step 6: 5-Amino-6-(1-D-ribitylamino)uracil + L-3,4-Dihydroxybutan-2-one 4-phosphate => 6,7-Dimethyl-8-(D-ribityl)lumazine. 5-Amino-6-(1-D-ribitylamino)uracil + L-3,4-Dihydroxybutan-2-one 4-phosphate <=> 6,7-Dimethyl-8-(D-ribityl)lumazine + 2 H2O + Orthophosphate (R04457, EC 2.5.1.78). Catalysed by 6,7-dimethyl-8-ribityllumazine synthase: OLMES_0806.
Step 7: 6,7-Dimethyl-8-(D-ribityl)lumazine => Riboflavin. 2 6,7-Dimethyl-8-(D-ribityl)lumazine <=> Riboflavin + 5-Amino-6-(1-D-ribitylamino)uracil (R00066, EC 2.5.1.9). Catalysed by riboflavin synthase: OLMES_0804, OLMES_2981.
Step 8: Riboflavin => FMN. ATP + Riboflavin <=> ADP + FMN (R00549, EC 2.7.1.26). Catalysed by riboflavin kinase / FMN adenylyltransferase: OLMES_0821.
Step 9: FMN => FAD. ATP + FMN <=> Diphosphate + FAD (R00161, EC 2.7.7.2). Catalysed by riboflavin kinase / FMN adenylyltransferase: OLMES_0821.

Further reactions:
  FMN => Riboflavin. FMN + H2O <=> Riboflavin + Orthophosphate (R00548, EC 3.1.3.102, 3.1.3.2). Catalysed by tartrate-resistant acid phosphatase type 5: OLMES_1259; FMN hydrolase / 5-amino-6-(5-phospho-D-ribitylamino)uracil phosphatase: OLMES_0382.
  Reduced FMN => Dimethylbenzimidazole. Reduced FMN + Oxygen <=> Dimethylbenzimidazole + D-Erythrose 4-phosphate + H2O (R09083, EC 1.13.11.79). Catalysed by 5,6-dimethylbenzimidazole synthase: bluB (OLMES_4860).
  Dimethylallyl phosphate + Reduced FMN => Prenylated FMNH2. Dimethylallyl phosphate + Reduced FMN <=> Prenylated FMNH2 + Orthophosphate (R11225, EC 2.5.1.129). Catalysed by flavin prenyltransferase: OLMES_4090.
  Dimethylallyl diphosphate => Dimethylallyl phosphate. Dimethylallyl diphosphate + H2O <=> Dimethylallyl phosphate + Orthophosphate (R12896, EC 3.6.1.-). Catalysed by ADP-ribose diphosphatase: OLMES_0761.

Compounds on the reference map, across all species:
FAD; GTP; FMN; D-Ribulose 5-phosphate; Dimethylallyl diphosphate; Riboflavin; Ribitol; Reduced riboflavin; 5-Amino-6-(5'-phosphoribosylamino)uracil; 2,5-Diamino-6-(5-phospho-D-ribosylamino)pyrimidin-4(3H)-one; FADH2; Prenol; Lumichrome; Reduced FMN; Dimethylbenzimidazole; 6,7-Dimethyl-8-(D-ribityl)lumazine; 5-Amino-6-(5'-phospho-D-ribitylamino)uracil; 5-Amino-6-(1-D-ribitylamino)uracil; 7-Hydroxy-6-methyl-8-ribityllumazine; L-3,4-Dihydroxybutan-2-one 4-phosphate; 2-Amino-5-formylamino-6-(5-phospho-D-ribosylamino)pyrimidin-4(3H)-one; 2,5-Diamino-6-(5-phospho-D-ribitylamino)pyrimidin-4(3H)-one; Dimethylallyl phosphate; Prenylated FMNH2

Modules complete in this genome:
  Riboflavin biosynthesis, plants and bacteria, GTP => riboflavin/FMN/FAD (M00125)

Related pathways:
  Pentose phosphate pathway; Pentose and glucuronate interconversions; Purine metabolism; Porphyrin metabolism; Terpenoid backbone biosynthesis
